# Protein homeostasis > proteolysis > metallopeptidase activities > M48 families > zinc metalloprotease (OMA1)

Organism: Triticum turgidum
Source: MapMan bin assignment (PLAZA 5.0)

Genes assigned to this bin (9):
TRITD5Av1G009080, TRITD7Av1G021250, TRITD6Av1G222110, TRITD5Av1G215400, TRITD6Bv1G174290, TRITD4Av1G240290, TRITD5Av1G009180, TRITD6Av1G222100, TRITD6Av1G185040

Identifier: 19.4.5.5.3
Parent bin: Protein homeostasis > proteolysis > metallopeptidase activities > M48 families
